LOC107777142 targets (part 9 of 11)
Nicotiana tabacum, PlantRegMap

Genes with the motif in their promoter, continued:
LOC107813612, LOC107813613, LOC107813616, LOC107813621, LOC107813622, LOC107813631, LOC107813633, LOC107813634, LOC107813635, LOC107813636, LOC107813640, LOC107813643, LOC107813647, LOC107813648, LOC107813650, LOC107813655, LOC107813658, LOC107813659, LOC107813660, LOC107813663, LOC107813664, LOC107813665, LOC107813666, LOC107813669, LOC107813673,
LOC107813675, LOC107813676, LOC107813677, LOC107813684, LOC107813685, LOC107813687, LOC107813689, LOC107813693, LOC107813695, LOC107813696, LOC107813697, LOC107813699, LOC107813702, LOC107813715, LOC107813717, LOC107813719, LOC107813720, LOC107813726, LOC107813728, LOC107813730, LOC107813736, LOC107813751, LOC107813753, LOC107813755, LOC107813756,
LOC107813758, LOC107813763, LOC107813764, LOC107813766, LOC107813775, LOC107813776, LOC107813779, LOC107813785, LOC107813786, LOC107813787, LOC107813799, LOC107813804, LOC107813805, LOC107813808, LOC107813812, LOC107813813, LOC107813817, LOC107813823, LOC107813826, LOC107813836, LOC107813838, LOC107813840, LOC107813846, LOC107813852, LOC107813853,
LOC107813855, LOC107813857, LOC107813859, LOC107813862, LOC107813864, LOC107813865, LOC107813885, LOC107813886, LOC107813887, LOC107813888, LOC107813890, LOC107813897, LOC107813898, LOC107813900, LOC107813907, LOC107813914, LOC107813915, LOC107813919, LOC107813920, LOC107813924, LOC107813933, LOC107813934, LOC107813938, LOC107813952, LOC107813954,
LOC107813958, LOC107813959, LOC107813960, LOC107813961, LOC107813974, LOC107813976, LOC107813977, LOC107813979, LOC107813980, LOC107813981, LOC107813991, LOC107813992, LOC107813996, LOC107813998, LOC107814006, LOC107814010, LOC107814012, LOC107814018, LOC107814024, LOC107814027, LOC107814029, LOC107814036, LOC107814039, LOC107814042, LOC107814044,
LOC107814045, LOC107814046, LOC107814048, LOC107814051, LOC107814055, LOC107814059, LOC107814061, LOC107814063, LOC107814068, LOC107814070, LOC107814084, LOC107814085, LOC107814090, LOC107814101, LOC107814102, LOC107814108, LOC107814111, LOC107814113, LOC107814120, LOC107814122, LOC107814123, LOC107814129, LOC107814130, LOC107814131, LOC107814135,
LOC107814138, LOC107814143, LOC107814144, LOC107814150, LOC107814151, LOC107814156, LOC107814158, LOC107814160, LOC107814166, LOC107814178, LOC107814180, LOC107814182, LOC107814184, LOC107814187, LOC107814191, LOC107814192, LOC107814194, LOC107814196, LOC107814198, LOC107814200, LOC107814204, LOC107814210, LOC107814217, LOC107814219, LOC107814223,
LOC107814227, LOC107814228, LOC107814230, LOC107814231, LOC107814233, LOC107814235, LOC107814238, LOC107814239, LOC107814243, LOC107814253, LOC107814255, LOC107814256, LOC107814263, LOC107814265, LOC107814266, LOC107814269, LOC107814272, LOC107814280, LOC107814284, LOC107814287, LOC107814288, LOC107814302, LOC107814309, LOC107814314, LOC107814321,
LOC107814323, LOC107814327, LOC107814328, LOC107814336, LOC107814338, LOC107814339, LOC107814340, LOC107814341, LOC107814354, LOC107814357, LOC107814359, LOC107814360, LOC107814361, LOC107814364, LOC107814367, LOC107814371, LOC107814373, LOC107814377, LOC107814380, LOC107814382, LOC107814383, LOC107814384, LOC107814392, LOC107814393, LOC107814399,
LOC107814400, LOC107814401, LOC107814402, LOC107814405, LOC107814408, LOC107814409, LOC107814412, LOC107814419, LOC107814429, LOC107814430, LOC107814432, LOC107814433, LOC107814438, LOC107814445, LOC107814446, LOC107814447, LOC107814454, LOC107814455, LOC107814457, LOC107814460, LOC107814461, LOC107814464, LOC107814465, LOC107814470, LOC107814474,
LOC107814477, LOC107814480, LOC107814482, LOC107814488, LOC107814489, LOC107814492, LOC107814499, LOC107814511, LOC107814516, LOC107814524, LOC107814531, LOC107814532, LOC107814539, LOC107814542, LOC107814544, LOC107814545, LOC107814549, LOC107814559, LOC107814563, LOC107814569, LOC107814572, LOC107814574, LOC107814575, LOC107814576, LOC107814585,
LOC107814587, LOC107814592, LOC107814598, LOC107814601, LOC107814603, LOC107814604, LOC107814605, LOC107814610, LOC107814613, LOC107814614, LOC107814615, LOC107814617, LOC107814620, LOC107814622, LOC107814626, LOC107814629, LOC107814635, LOC107814638, LOC107814641, LOC107814642, LOC107814643, LOC107814645, LOC107814647, LOC107814648, LOC107814649,
LOC107814654, LOC107814655, LOC107814656, LOC107814661, LOC107814662, LOC107814663, LOC107814677, LOC107814679, LOC107814682, LOC107814691, LOC107814698, LOC107814701, LOC107814705, LOC107814707, LOC107814708, LOC107814712, LOC107814719, LOC107814726, LOC107814733, LOC107814737, LOC107814739, LOC107814741, LOC107814749, LOC107814750, LOC107814760,
LOC107814762, LOC107814765, LOC107814767, LOC107814772, LOC107814775, LOC107814776, LOC107814778, LOC107814780, LOC107814782, LOC107814784, LOC107814785, LOC107814786, LOC107814787, LOC107814799, LOC107814808, LOC107814813, LOC107814815, LOC107814818, LOC107814828, LOC107814830, LOC107814832, LOC107814838, LOC107814846, LOC107814848, LOC107814849,
LOC107814850, LOC107814852, LOC107814853, LOC107814856, LOC107814869, LOC107814874, LOC107814884, LOC107814885, LOC107814886, LOC107814888, LOC107814891, LOC107814899, LOC107814904, LOC107814905, LOC107814906, LOC107814907, LOC107814909, LOC107814910, LOC107814912, LOC107814915, LOC107814921, LOC107814929, LOC107814930, LOC107814934, LOC107814935,
LOC107814936, LOC107814943, LOC107814944, LOC107814945, LOC107814948, LOC107814951, LOC107814952, LOC107814957, LOC107814965, LOC107814968, LOC107814972, LOC107814981, LOC107814983, LOC107814996, LOC107814997, LOC107814999, LOC107815002, LOC107815005, LOC107815007, LOC107815009, LOC107815013, LOC107815015, LOC107815016, LOC107815023, LOC107815024,
LOC107815026, LOC107815038, LOC107815040, LOC107815042, LOC107815047, LOC107815048, LOC107815055, LOC107815057, LOC107815058, LOC107815072, LOC107815079, LOC107815081, LOC107815089, LOC107815095, LOC107815096, LOC107815098, LOC107815099, LOC107815107, LOC107815111, LOC107815113, LOC107815115, LOC107815117, LOC107815124, LOC107815125, LOC107815128,
LOC107815130, LOC107815131, LOC107815138, LOC107815139, LOC107815142, LOC107815149, LOC107815151, LOC107815155, LOC107815159, LOC107815160, LOC107815165, LOC107815166, LOC107815176, LOC107815183, LOC107815200, LOC107815205, LOC107815212, LOC107815213, LOC107815214, LOC107815218, LOC107815219, LOC107815223, LOC107815226, LOC107815232, LOC107815233,
LOC107815234, LOC107815238, LOC107815251, LOC107815253, LOC107815254, LOC107815255, LOC107815259, LOC107815264, LOC107815268, LOC107815271, LOC107815273, LOC107815280, LOC107815281, LOC107815282, LOC107815293, LOC107815294, LOC107815297, LOC107815302, LOC107815310, LOC107815312, LOC107815319, LOC107815322, LOC107815323, LOC107815326, LOC107815327,
LOC107815337, LOC107815344, LOC107815348, LOC107815349, LOC107815350, LOC107815351, LOC107815354, LOC107815356, LOC107815357, LOC107815373, LOC107815383, LOC107815384, LOC107815388, LOC107815390, LOC107815400, LOC107815403, LOC107815406, LOC107815407, LOC107815409, LOC107815420, LOC107815425, LOC107815429, LOC107815435, LOC107815437, LOC107815438,
LOC107815440, LOC107815443, LOC107815453, LOC107815456, LOC107815461, LOC107815462, LOC107815464, LOC107815465, LOC107815466, LOC107815468, LOC107815469, LOC107815475, LOC107815481, LOC107815483, LOC107815484, LOC107815490, LOC107815491, LOC107815492, LOC107815493, LOC107815495, LOC107815496, LOC107815499, LOC107815501, LOC107815502, LOC107815505,
LOC107815508, LOC107815515, LOC107815520, LOC107815521, LOC107815523, LOC107815526, LOC107815527, LOC107815529, LOC107815530, LOC107815532, LOC107815536, LOC107815542, LOC107815546, LOC107815547, LOC107815549, LOC107815556, LOC107815561, LOC107815562, LOC107815563, LOC107815565, LOC107815568, LOC107815569, LOC107815573, LOC107815580, LOC107815583,
LOC107815585, LOC107815587, LOC107815588, LOC107815589, LOC107815601, LOC107815602, LOC107815607, LOC107815613, LOC107815618, LOC107815620, LOC107815635, LOC107815636, LOC107815637, LOC107815638, LOC107815639, LOC107815642, LOC107815644, LOC107815645, LOC107815647, LOC107815659, LOC107815661, LOC107815662, LOC107815665, LOC107815668, LOC107815669,
LOC107815673, LOC107815674, LOC107815677, LOC107815684, LOC107815686, LOC107815687, LOC107815693, LOC107815702, LOC107815703, LOC107815714, LOC107815720, LOC107815723, LOC107815724, LOC107815734, LOC107815745, LOC107815748, LOC107815750, LOC107815751, LOC107815765, LOC107815769, LOC107815772, LOC107815777, LOC107815778, LOC107815779, LOC107815783,
LOC107815788, LOC107815789, LOC107815790, LOC107815792, LOC107815793, LOC107815797, LOC107815802, LOC107815803, LOC107815808, LOC107815812, LOC107815817, LOC107815821, LOC107815824, LOC107815843, LOC107815844, LOC107815850, LOC107815853, LOC107815856, LOC107815859, LOC107815863, LOC107815870, LOC107815873, LOC107815880, LOC107815884, LOC107815885,
LOC107815887, LOC107815890, LOC107815904, LOC107815906, LOC107815908, LOC107815917, LOC107815919, LOC107815922, LOC107815934, LOC107815939, LOC107815951, LOC107815952, LOC107815953, LOC107815955, LOC107815959, LOC107815961, LOC107815962, LOC107815974, LOC107815976, LOC107815982, LOC107815983, LOC107815986, LOC107815991, LOC107815999, LOC107816002,
LOC107816007, LOC107816010, LOC107816014, LOC107816018, LOC107816021, LOC107816023, LOC107816024, LOC107816050, LOC107816053, LOC107816057, LOC107816059, LOC107816060, LOC107816061, LOC107816062, LOC107816065, LOC107816067, LOC107816069, LOC107816072, LOC107816075, LOC107816077, LOC107816078, LOC107816079, LOC107816082, LOC107816096, LOC107816097,
LOC107816098, LOC107816099, LOC107816101, LOC107816103, LOC107816105, LOC107816108, LOC107816110, LOC107816115, LOC107816116, LOC107816117, LOC107816119, LOC107816120, LOC107816124, LOC107816127, LOC107816128, LOC107816129, LOC107816134, LOC107816137, LOC107816139, LOC107816140, LOC107816144, LOC107816149, LOC107816159, LOC107816165, LOC107816166,
LOC107816169, LOC107816171, LOC107816174, LOC107816185, LOC107816187, LOC107816193, LOC107816198, LOC107816200, LOC107816202, LOC107816203, LOC107816210, LOC107816211, LOC107816214, LOC107816218, LOC107816222, LOC107816225, LOC107816228, LOC107816229, LOC107816234, LOC107816237, LOC107816241, LOC107816245, LOC107816247, LOC107816248, LOC107816249,
LOC107816260, LOC107816261, LOC107816262, LOC107816272, LOC107816287, LOC107816292, LOC107816294, LOC107816301, LOC107816317, LOC107816320, LOC107816323, LOC107816325, LOC107816328, LOC107816334, LOC107816336, LOC107816346, LOC107816348, LOC107816355, LOC107816357, LOC107816358, LOC107816370, LOC107816374, LOC107816377, LOC107816382, LOC107816387,
LOC107816395, LOC107816396, LOC107816401, LOC107816403, LOC107816407, LOC107816413, LOC107816415, LOC107816418, LOC107816419, LOC107816420, LOC107816428, LOC107816436, LOC107816437, LOC107816438, LOC107816439, LOC107816448, LOC107816450, LOC107816451, LOC107816456, LOC107816458, LOC107816460, LOC107816477, LOC107816478, LOC107816479, LOC107816484,
LOC107816485, LOC107816503, LOC107816507, LOC107816512, LOC107816514, LOC107816524, LOC107816526, LOC107816529, LOC107816532, LOC107816534, LOC107816536, LOC107816540, LOC107816541, LOC107816549, LOC107816551, LOC107816557, LOC107816558, LOC107816560, LOC107816565, LOC107816567, LOC107816569, LOC107816572, LOC107816577, LOC107816580, LOC107816583,
LOC107816584, LOC107816589, LOC107816598, LOC107816607, LOC107816608, LOC107816617, LOC107816620, LOC107816630, LOC107816632, LOC107816634, LOC107816635, LOC107816636, LOC107816643, LOC107816646, LOC107816649, LOC107816652, LOC107816655, LOC107816661, LOC107816662, LOC107816668, LOC107816674, LOC107816678, LOC107816679, LOC107816681, LOC107816692,
LOC107816694, LOC107816698, LOC107816700, LOC107816703, LOC107816706, LOC107816707, LOC107816708, LOC107816710, LOC107816711, LOC107816712, LOC107816723, LOC107816727, LOC107816734, LOC107816748, LOC107816749, LOC107816753, LOC107816754, LOC107816755, LOC107816758, LOC107816759, LOC107816760, LOC107816761, LOC107816762, LOC107816765, LOC107816774,
LOC107816776, LOC107816777, LOC107816780, LOC107816781, LOC107816785, LOC107816787, LOC107816788, LOC107816790, LOC107816793, LOC107816799, LOC107816803, LOC107816808, LOC107816810, LOC107816814, LOC107816819, LOC107816821, LOC107816822, LOC107816837, LOC107816839, LOC107816850, LOC107816851, LOC107816852, LOC107816853, LOC107816855, LOC107816858,
LOC107816859, LOC107816863, LOC107816867, LOC107816873, LOC107816889, LOC107816890, LOC107816895, LOC107816896, LOC107816901, LOC107816903, LOC107816904, LOC107816905, LOC107816907, LOC107816912, LOC107816913, LOC107816915, LOC107816919, LOC107816920, LOC107816923, LOC107816927, LOC107816935, LOC107816936, LOC107816937, LOC107816941, LOC107816942,
LOC107816944, LOC107816946, LOC107816947, LOC107816949, LOC107816950, LOC107816961, LOC107816962, LOC107816963, LOC107816964, LOC107816973, LOC107816974, LOC107816975, LOC107816976, LOC107816978, LOC107816982, LOC107816983, LOC107816987, LOC107816988, LOC107816991, LOC107816995, LOC107817004, LOC107817011, LOC107817015, LOC107817019, LOC107817020,
LOC107817024, LOC107817027, LOC107817033, LOC107817035, LOC107817045, LOC107817054, LOC107817055, LOC107817056, LOC107817057, LOC107817061, LOC107817064, LOC107817068, LOC107817071, LOC107817077, LOC107817078, LOC107817083, LOC107817085, LOC107817086, LOC107817087, LOC107817091, LOC107817104, LOC107817105, LOC107817107, LOC107817108, LOC107817109,
LOC107817111, LOC107817126, LOC107817127, LOC107817131, LOC107817132, LOC107817137, LOC107817142, LOC107817143, LOC107817149, LOC107817157, LOC107817159, LOC107817171, LOC107817178, LOC107817179, LOC107817192, LOC107817195, LOC107817203, LOC107817204, LOC107817207, LOC107817216, LOC107817221, LOC107817223, LOC107817225, LOC107817230, LOC107817231,
LOC107817234, LOC107817237, LOC107817239, LOC107817248, LOC107817256, LOC107817259, LOC107817268, LOC107817270, LOC107817274, LOC107817280, LOC107817283, LOC107817284, LOC107817286, LOC107817288, LOC107817291, LOC107817293, LOC107817296, LOC107817313, LOC107817314, LOC107817315, LOC107817318, LOC107817321, LOC107817322, LOC107817326, LOC107817329,
LOC107817337, LOC107817338, LOC107817342, LOC107817343, LOC107817346, LOC107817352, LOC107817354, LOC107817355, LOC107817357, LOC107817359, LOC107817360, LOC107817361, LOC107817364, LOC107817373, LOC107817374, LOC107817376, LOC107817380, LOC107817382, LOC107817384, LOC107817388, LOC107817392, LOC107817396, LOC107817399, LOC107817405, LOC107817406,
LOC107817407, LOC107817409, LOC107817413, LOC107817420, LOC107817421, LOC107817422, LOC107817424, LOC107817425, LOC107817426, LOC107817427, LOC107817429, LOC107817431, LOC107817433, LOC107817437, LOC107817438, LOC107817439, LOC107817443, LOC107817449, LOC107817452, LOC107817453, LOC107817462, LOC107817465, LOC107817471, LOC107817480, LOC107817484,
LOC107817487, LOC107817490, LOC107817497, LOC107817500, LOC107817502, LOC107817505, LOC107817512, LOC107817516, LOC107817518, LOC107817519, LOC107817521, LOC107817522, LOC107817524, LOC107817533, LOC107817539, LOC107817540, LOC107817543, LOC107817544, LOC107817545, LOC107817547, LOC107817549, LOC107817552, LOC107817555, LOC107817558, LOC107817562,
LOC107817563, LOC107817573, LOC107817577, LOC107817579, LOC107817587, LOC107817590, LOC107817598, LOC107817600, LOC107817602, LOC107817610, LOC107817621, LOC107817623, LOC107817628, LOC107817629, LOC107817634, LOC107817635, LOC107817638, LOC107817639, LOC107817642, LOC107817647, LOC107817652, LOC107817653, LOC107817655, LOC107817662, LOC107817663,
LOC107817666, LOC107817667, LOC107817672, LOC107817674, LOC107817678, LOC107817679, LOC107817680, LOC107817681, LOC107817685, LOC107817691, LOC107817716, LOC107817725, LOC107817730, LOC107817732, LOC107817740, LOC107817743, LOC107817745, LOC107817753, LOC107817760, LOC107817762, LOC107817765, LOC107817770, LOC107817771, LOC107817776, LOC107817777,
LOC107817783, LOC107817789, LOC107817791, LOC107817794, LOC107817796, LOC107817797, LOC107817801, LOC107817807, LOC107817810, LOC107817821, LOC107817825, LOC107817828, LOC107817829, LOC107817833, LOC107817835, LOC107817843, LOC107817846, LOC107817851, LOC107817852, LOC107817854, LOC107817855, LOC107817860, LOC107817862, LOC107817864, LOC107817868,
LOC107817873, LOC107817874, LOC107817877, LOC107817881, LOC107817882, LOC107817883, LOC107817894, LOC107817895, LOC107817897, LOC107817900, LOC107817904, LOC107817913, LOC107817919, LOC107817921, LOC107817925, LOC107817927, LOC107817929, LOC107817937, LOC107817942, LOC107817943, LOC107817944, LOC107817946, LOC107817949, LOC107817955, LOC107817957,
LOC107817958, LOC107817965, LOC107817967, LOC107817968, LOC107817978, LOC107817987, LOC107817994, LOC107817998, LOC107818001, LOC107818002, LOC107818005, LOC107818011, LOC107818013, LOC107818014, LOC107818017, LOC107818018, LOC107818023, LOC107818030, LOC107818033, LOC107818038, LOC107818039, LOC107818044, LOC107818048, LOC107818049, LOC107818052,
LOC107818060, LOC107818061, LOC107818064, LOC107818067, LOC107818075, LOC107818078, LOC107818080, LOC107818081, LOC107818082, LOC107818083, LOC107818085, LOC107818088, LOC107818093, LOC107818094, LOC107818097, LOC107818103, LOC107818112, LOC107818116, LOC107818118, LOC107818123, LOC107818133, LOC107818138, LOC107818139, LOC107818143, LOC107818144,
LOC107818149, LOC107818151, LOC107818154, LOC107818156, LOC107818160, LOC107818170, LOC107818173, LOC107818180, LOC107818182, LOC107818186, LOC107818187, LOC107818193, LOC107818194, LOC107818201, LOC107818208, LOC107818209, LOC107818214, LOC107818216, LOC107818222, LOC107818223, LOC107818224, LOC107818232, LOC107818234, LOC107818235, LOC107818243,
LOC107818244, LOC107818245, LOC107818256, LOC107818257, LOC107818259, LOC107818281, LOC107818289, LOC107818290, LOC107818291, LOC107818292, LOC107818295, LOC107818296, LOC107818301, LOC107818309, LOC107818314, LOC107818315, LOC107818319, LOC107818320, LOC107818321, LOC107818324, LOC107818329, LOC107818331, LOC107818338, LOC107818343, LOC107818347,
LOC107818348, LOC107818351, LOC107818354, LOC107818356, LOC107818364, LOC107818367, LOC107818373, LOC107818385, LOC107818392, LOC107818393, LOC107818394, LOC107818395, LOC107818398, LOC107818400, LOC107818401, LOC107818404, LOC107818414, LOC107818417, LOC107818428, LOC107818432, LOC107818434, LOC107818436, LOC107818440, LOC107818443, LOC107818445,
LOC107818446, LOC107818451, LOC107818458, LOC107818462, LOC107818463, LOC107818464, LOC107818466, LOC107818468, LOC107818470, LOC107818478, LOC107818481, LOC107818485, LOC107818486, LOC107818488, LOC107818489, LOC107818490, LOC107818491, LOC107818497, LOC107818504, LOC107818508, LOC107818512, LOC107818527, LOC107818530, LOC107818533, LOC107818535,
LOC107818539, LOC107818543, LOC107818544, LOC107818549, LOC107818551, LOC107818553, LOC107818562, LOC107818564, LOC107818569, LOC107818570, LOC107818571, LOC107818579, LOC107818580, LOC107818581, LOC107818583, LOC107818588, LOC107818589, LOC107818593, LOC107818594, LOC107818602, LOC107818618, LOC107818626, LOC107818630, LOC107818633, LOC107818637,
LOC107818639, LOC107818640, LOC107818641, LOC107818643, LOC107818644, LOC107818647, LOC107818662, LOC107818664, LOC107818666, LOC107818673, LOC107818687, LOC107818690, LOC107818691, LOC107818696, LOC107818706, LOC107818709, LOC107818712, LOC107818723, LOC107818727, LOC107818732, LOC107818733, LOC107818737, LOC107818738, LOC107818741, LOC107818742,
LOC107818744, LOC107818745, LOC107818752, LOC107818755, LOC107818757, LOC107818761, LOC107818763, LOC107818765, LOC107818766, LOC107818771, LOC107818774, LOC107818776, LOC107818783, LOC107818788, LOC107818790, LOC107818791, LOC107818793, LOC107818798, LOC107818802, LOC107818810, LOC107818812, LOC107818817, LOC107818819, LOC107818824, LOC107818826,
LOC107818830, LOC107818847, LOC107818863, LOC107818867, LOC107818868, LOC107818872, LOC107818878, LOC107818885, LOC107818886, LOC107818890, LOC107818892, LOC107818894, LOC107818897, LOC107818899, LOC107818904, LOC107818910, LOC107818912, LOC107818915, LOC107818916, LOC107818920, LOC107818921, LOC107818923, LOC107818931, LOC107818938, LOC107818940,
LOC107818947, LOC107818950, LOC107818951, LOC107818956, LOC107818957, LOC107818959, LOC107818961, LOC107818966, LOC107818967, LOC107818969, LOC107818975, LOC107818979, LOC107818983, LOC107818991, LOC107818992, LOC107818993, LOC107818998, LOC107818999, LOC107819003, LOC107819007, LOC107819012, LOC107819018, LOC107819025, LOC107819026, LOC107819034,
LOC107819038, LOC107819044, LOC107819045, LOC107819046, LOC107819048, LOC107819057, LOC107819058, LOC107819064, LOC107819065, LOC107819067, LOC107819074, LOC107819075, LOC107819078, LOC107819079, LOC107819082, LOC107819090, LOC107819091, LOC107819096, LOC107819097, LOC107819105, LOC107819108, LOC107819116, LOC107819117, LOC107819123, LOC107819128,
LOC107819133, LOC107819137, LOC107819140, LOC107819141, LOC107819142, LOC107819143, LOC107819144, LOC107819147, LOC107819160, LOC107819168, LOC107819175, LOC107819191, LOC107819195, LOC107819198, LOC107819199, LOC107819200, LOC107819204, LOC107819211, LOC107819212, LOC107819213, LOC107819220, LOC107819225, LOC107819233, LOC107819235, LOC107819240,
LOC107819250, LOC107819251, LOC107819255, LOC107819260, LOC107819267, LOC107819269, LOC107819271, LOC107819276, LOC107819277, LOC107819279, LOC107819283, LOC107819286, LOC107819288, LOC107819294, LOC107819301, LOC107819304, LOC107819305, LOC107819308, LOC107819313, LOC107819315, LOC107819319, LOC107819320, LOC107819321, LOC107819325, LOC107819332,
LOC107819338, LOC107819346, LOC107819352, LOC107819354, LOC107819355, LOC107819359, LOC107819360, LOC107819362, LOC107819364, LOC107819365, LOC107819366, LOC107819374, LOC107819381, LOC107819390, LOC107819392, LOC107819394, LOC107819395, LOC107819399, LOC107819402, LOC107819406, LOC107819408, LOC107819409, LOC107819410, LOC107819419, LOC107819420,
LOC107819421, LOC107819423, LOC107819425, LOC107819427, LOC107819432, LOC107819434, LOC107819440, LOC107819442, LOC107819443, LOC107819450, LOC107819451, LOC107819457, LOC107819462, LOC107819463, LOC107819467, LOC107819470, LOC107819471, LOC107819473, LOC107819486, LOC107819489, LOC107819494, LOC107819495, LOC107819501, LOC107819502, LOC107819505,
LOC107819507, LOC107819508, LOC107819511, LOC107819512, LOC107819514, LOC107819518, LOC107819519, LOC107819520, LOC107819522, LOC107819523, LOC107819527, LOC107819529, LOC107819531, LOC107819534, LOC107819540, LOC107819552, LOC107819553, LOC107819555, LOC107819556, LOC107819565, LOC107819569, LOC107819570, LOC107819571, LOC107819575, LOC107819576,
LOC107819582, LOC107819586, LOC107819591, LOC107819593, LOC107819595, LOC107819598, LOC107819611, LOC107819618, LOC107819619, LOC107819622, LOC107819625, LOC107819626, LOC107819631, LOC107819633, LOC107819634, LOC107819648, LOC107819651, LOC107819653, LOC107819658, LOC107819662, LOC107819663, LOC107819664, LOC107819668, LOC107819669, LOC107819671,
LOC107819674, LOC107819677, LOC107819684, LOC107819686, LOC107819687, LOC107819693, LOC107819695, LOC107819698, LOC107819704, LOC107819708, LOC107819710, LOC107819719, LOC107819721, LOC107819724, LOC107819725, LOC107819727, LOC107819729, LOC107819730, LOC107819732, LOC107819735, LOC107819737, LOC107819739, LOC107819743, LOC107819745, LOC107819763,
LOC107819767, LOC107819772, LOC107819777, LOC107819788, LOC107819794, LOC107819795, LOC107819800, LOC107819803, LOC107819810, LOC107819811, LOC107819816, LOC107819817, LOC107819828, LOC107819829, LOC107819832, LOC107819841, LOC107819845, LOC107819848, LOC107819854, LOC107819856, LOC107819858, LOC107819861, LOC107819868, LOC107819869, LOC107819885,
LOC107819900, LOC107819904, LOC107819905, LOC107819906, LOC107819911, LOC107819913, LOC107819916, LOC107819917, LOC107819924, LOC107819925, LOC107819927, LOC107819933, LOC107819938, LOC107819947, LOC107819948, LOC107819952, LOC107819953, LOC107819956, LOC107819959, LOC107819969, LOC107819972, LOC107819977, LOC107819978, LOC107819980, LOC107819982,
LOC107819983, LOC107819989, LOC107819990, LOC107819994, LOC107819998, LOC107820001, LOC107820002, LOC107820004, LOC107820005, LOC107820008, LOC107820012, LOC107820013, LOC107820016, LOC107820019, LOC107820021, LOC107820022, LOC107820024, LOC107820027, LOC107820028, LOC107820029, LOC107820032, LOC107820033, LOC107820037, LOC107820047, LOC107820050,
LOC107820055, LOC107820056, LOC107820059, LOC107820062, LOC107820065, LOC107820090, LOC107820091, LOC107820093, LOC107820097, LOC107820098, LOC107820100, LOC107820108, LOC107820112, LOC107820119, LOC107820121, LOC107820127, LOC107820129, LOC107820133, LOC107820134, LOC107820135, LOC107820136, LOC107820143, LOC107820144, LOC107820147, LOC107820148,
LOC107820149, LOC107820155, LOC107820166, LOC107820168, LOC107820181, LOC107820185, LOC107820187, LOC107820195, LOC107820196, LOC107820201, LOC107820204, LOC107820205, LOC107820209, LOC107820211, LOC107820217, LOC107820223, LOC107820227, LOC107820228, LOC107820230, LOC107820236, LOC107820237, LOC107820244, LOC107820255, LOC107820265, LOC107820270,
LOC107820276, LOC107820278, LOC107820286, LOC107820287, LOC107820294, LOC107820302, LOC107820305, LOC107820309, LOC107820325, LOC107820333, LOC107820341, LOC107820344, LOC107820345, LOC107820347, LOC107820356, LOC107820367, LOC107820369, LOC107820370, LOC107820371, LOC107820372, LOC107820373, LOC107820374, LOC107820382, LOC107820383, LOC107820392,
LOC107820394, LOC107820397, LOC107820399, LOC107820406, LOC107820408, LOC107820411, LOC107820418, LOC107820421, LOC107820423, LOC107820424, LOC107820426, LOC107820429, LOC107820433, LOC107820435, LOC107820445, LOC107820447, LOC107820466, LOC107820470, LOC107820473, LOC107820476, LOC107820477, LOC107820480, LOC107820482, LOC107820486, LOC107820489
